5-phospho-alpha-D-ribose 1-diphosphate biosynthesis in Nocardiopsis alborubida

Class: Metabolic intermediate biosynthesis. Proteins placed by automatic annotation (unreviewed entries).

Sub-pathway: 5-phospho-alpha-D-ribose 1-diphosphate from D-ribose 5-phosphate (route I)
Step 1 of 1: ribose-phosphate diphosphokinase (EC 2.7.6.1). Genes: prs (HGB44_21885, A0A7X6RRV9)
  D-ribose 5-phosphate + ATP = 5-phospho-alpha-D-ribose 1-diphosphate + AMP + H(+) [RHEA:15609]
